Alanine, aspartate and glutamate metabolism - Paracoccus albus
KEGG pathway pals00250
Organism: Paracoccus albus (Prokaryotes > Bacteria > Alphaproteobacteria > Paracoccus)
The steps and any description are KEGG's general ones. This genome's genes are matched to them by orthology.
Class: Metabolism > Amino acid metabolism

GABA (gamma-Aminobutyrate) shunt (module M00027, partly present)
1) L-Glutamate => 4-Aminobutanoate. Reaction R00261. No gene is listed for this step.
2) 4-Aminobutanoate <=> Succinate semialdehyde. 4-Aminobutanoate + 2-Oxoglutarate <=> Succinate semialdehyde + L-Glutamate (R01648, EC 2.6.1.19). Catalysed by 4-aminobutyrate aminotransferase: PAF20_15390.
3) Succinate semialdehyde => Succinate. Succinate semialdehyde + NAD+ + H2O <=> Succinate + NADH + H+ (R00713, EC 1.2.1.16). Catalysed by succinate-semialdehyde dehydrogenase / glutarate-semialdehyde dehydrogenase: PAF20_02480, PAF20_10830. Alternatively: Succinate semialdehyde + NADP+ + H2O <=> Succinate + NADPH + H+ (R00714, EC 1.2.1.16, 1.2.1.79). Catalysed by succinate-semialdehyde dehydrogenase / glutarate-semialdehyde dehydrogenase: PAF20_02480, PAF20_10830.

Further reactions
  L-Glutamate <=> Ammonia + 2-Oxoglutarate. L-Glutamate + NAD+ + H2O <=> 2-Oxoglutarate + Ammonia + NADH + H+ (R00243, EC 1.4.1.3). Catalysed by glutamate dehydrogenase (NAD(P)+): PAF20_00310.
  L-Glutamate <=> Ammonia + 2-Oxoglutarate. L-Glutamate + NADP+ + H2O <=> 2-Oxoglutarate + Ammonia + NADPH + H+ (R00248, EC 1.4.1.13, 1.4.1.3). Catalysed by glutamate dehydrogenase (NAD(P)+): PAF20_00310; glutamate synthase (NADPH) large chain: gltB (PAF20_15775); glutamate synthase (NADPH) small chain: PAF20_15760.
  L-Glutamine + 2-Oxoglutarate => L-Glutamate. 2 L-Glutamate + NADP+ <=> L-Glutamine + 2-Oxoglutarate + NADPH + H+ (R00114, EC 1.4.1.13). Catalysed by glutamate synthase (NADPH) large chain: gltB; glutamate synthase (NADPH) small chain: PAF20_15760.
  L-Glutamate => L-Glutamine. ATP + L-Glutamate + Ammonia <=> ADP + Orthophosphate + L-Glutamine (R00253, EC 6.3.1.2). Catalysed by glutamine synthetase: PAF20_01095, PAF20_01130, glnA (PAF20_01400), PAF20_06395, PAF20_17305.
  L-Glutamine => Ammonia + L-Glutamate. L-Glutamine + H2O <=> L-Glutamate + Ammonia (R00256, EC 3.5.1.2, 6.3.5.5). Catalysed by glutaminase: PAF20_03045; carbamoyl-phosphate synthase large subunit: carB (PAF20_00480); carbamoyl-phosphate synthase small subunit: carA (PAF20_12255); phosphoribosylformylglycinamidine synthase subunit PurQ / glutaminase: purQ (PAF20_09125).
  L-Glutamine => Carbamoyl phosphate. 2 ATP + L-Glutamine + HCO3- + H2O <=> 2 ADP + Orthophosphate + L-Glutamate + Carbamoyl phosphate (R00575, EC 6.3.5.5). Catalysed by carbamoyl-phosphate synthase large subunit: carB; carbamoyl-phosphate synthase small subunit: carA.
  L-Glutamine => D-Glucosamine 6-phosphate. L-Glutamine + D-Fructose 6-phosphate <=> L-Glutamate + D-Glucosamine 6-phosphate (R00768, EC 2.6.1.16). Catalysed by glutamine---fructose-6-phosphate transaminase (isomerizing): glmS (PAF20_00135).
  L-Glutamine => 5-Phosphoribosylamine. 5-Phosphoribosylamine + Diphosphate + L-Glutamate <=> L-Glutamine + 5-Phospho-alpha-D-ribose 1-diphosphate + H2O (R01072, EC 2.4.2.14). Catalysed by amidophosphoribosyltransferase: purF (PAF20_12375).
  (S)-1-Pyrroline-5-carboxylate <=> L-Glutamate. (S)-1-Pyrroline-5-carboxylate + NAD+ + 2 H2O <=> L-Glutamate + NADH + H+ (R00707, EC 1.2.1.88). Catalysed by RHH-type transcriptional regulator, proline utilization regulon repressor / proline dehydrogenase / delta 1-pyrroline-5-carboxylate dehydrogenase: putA (PAF20_17110).
  (S)-1-Pyrroline-5-carboxylate <=> L-Glutamate. (S)-1-Pyrroline-5-carboxylate + NADP+ + 2 H2O <=> L-Glutamate + NADPH + H+ (R00708, EC 1.2.1.88). Catalysed by RHH-type transcriptional regulator, proline utilization regulon repressor / proline dehydrogenase / delta 1-pyrroline-5-carboxylate dehydrogenase: putA.
  Pyruvate => L-Alanine. L-Alanine + NAD+ + H2O <=> Pyruvate + Ammonia + NADH + H+ (R00396, EC 1.4.1.1). Catalysed by alanine dehydrogenase: ald (PAF20_00995).
  L-Alanine => Pyruvate. L-Alanine + Glyoxylate <=> Pyruvate + Glycine (R00369, EC 2.6.1.44). Catalysed by alanine-glyoxylate transaminase / serine-glyoxylate transaminase / serine-pyruvate transaminase: PAF20_08435.
  L-Aspartate <=> Oxaloacetate. L-Aspartate + 2-Oxoglutarate <=> Oxaloacetate + L-Glutamate (R00355, EC 2.6.1.1). Catalysed by aspartate aminotransferase: PAF20_02575.
  L-Aspartate => N6-(1,2-Dicarboxyethyl)-AMP. GTP + IMP + L-Aspartate <=> GDP + Orthophosphate + N6-(1,2-Dicarboxyethyl)-AMP (R01135, EC 6.3.4.4). Catalysed by adenylosuccinate synthase: PAF20_06205.
  N6-(1,2-Dicarboxyethyl)-AMP => Fumarate. N6-(1,2-Dicarboxyethyl)-AMP <=> Fumarate + AMP (R01083, EC 4.3.2.2). Catalysed by adenylosuccinate lyase: purB (PAF20_11785).
  L-Aspartate => N-Carbamoyl-L-aspartate. Carbamoyl phosphate + L-Aspartate <=> Orthophosphate + N-Carbamoyl-L-aspartate (R01397, EC 2.1.3.2). Catalysed by aspartate carbamoyltransferase catalytic subunit: PAF20_00870.
  L-Aspartate => N-(L-Arginino)succinate. ATP + L-Citrulline + L-Aspartate <=> AMP + Diphosphate + N-(L-Arginino)succinate (R01954, EC 6.3.4.5). Catalysed by argininosuccinate synthase: PAF20_15845.
  N-(L-Arginino)succinate => Fumarate. N-(L-Arginino)succinate <=> Fumarate + L-Arginine (R01086, EC 4.3.2.1). Catalysed by argininosuccinate lyase: argH (PAF20_00965).

Compounds on the reference map, across all species
Ammonia; Pyruvate; L-Glutamate; 2-Oxoglutarate; Oxaloacetate; L-Alanine; Succinate; L-Aspartate; L-Glutamine; Fumarate; L-Asparagine; Citrate; Carbamoyl phosphate; Succinate semialdehyde; 4-Aminobutanoate; D-Glucosamine 6-phosphate; D-Aspartate; N-Carbamoyl-L-aspartate; 2-Oxoglutaramate; N-Acetyl-L-aspartate; 2-Oxosuccinamate; 5-Phosphoribosylamine; N-(L-Arginino)succinate; N6-(1,2-Dicarboxyethyl)-AMP; (S)-1-Pyrroline-5-carboxylate; N-Acetylaspartylglutamate; beta-Citryl-L-glutamate; N-Acetylaspartylglutamylglutamate

Related pathways
  Glycolysis / Gluconeogenesis; Citrate cycle (TCA cycle); Arginine biosynthesis; Purine metabolism; Pyrimidine metabolism; Glycine, serine and threonine metabolism; Monobactam biosynthesis; Lysine biosynthesis; Arginine and proline metabolism; Histidine metabolism; beta-Alanine metabolism; Cyanoamino acid metabolism; D-Amino acid metabolism; Glutathione metabolism; Amino sugar and nucleotide sugar metabolism; Pyruvate metabolism; Glyoxylate and dicarboxylate metabolism; Butanoate metabolism; C5-Branched dibasic acid metabolism; Nicotinate and nicotinamide metabolism; Pantothenate and CoA biosynthesis; Porphyrin metabolism; Nitrogen metabolism
